One subsystem of phaeogem Pelvetia canaliculata, a genome-scale metabolic model of Pelvetia canaliculata: 3 reactions and 7 genes.

1. UDP-N-acetylmuramoyl-L-alanyl-D-glutamate:meso-2,6-
   UDP-N-acetyl-α-D-muramoyl-L-alanyl-D-glutamate + meso-diaminopimelate + ATP -> H+ + UDP-N-acetyl-α-D-muramoyl-L-alanyl-γ-D-glutamyl-meso-2,6-diaminopimelate + phosphate + ADP  (cytosol)
   Genes: (P_canaliculata_contig99957_24106_1) or (P_canaliculata_contig152778_6634_1)

2. UDP-N-acetylmuramoyl-L-alanyl-D-glutamyl-meso-2,6-diaminopimelate ligase
   UDP-N-acetyl-α-D-muramoyl-L-alanyl-γ-D-glutamyl-meso-2,6-diaminopimelate + D-alanyl-D-alanine + ATP -> H+ + UDP-N-acetyl-α-D-muramoyl-L-alanyl-γ-D-glutamyl-meso-2,6-diaminopimeloyl-D-alanyl-D-alanine + phosphate + ADP  (cytosol)
   Genes: P_canaliculata_contig151719_6517_1

3. Phosphoenolpyruvate:UDP-N-acetyl-D-glucosamine
   UDP-N-acetyl-α-D-glucosamine + phosphoenolpyruvate -> UDP-N-acetyl-α-D-glucosamine-enolpyruvate + phosphate  (cytosol)
   Genes: (P_canaliculata_contig11157_1509_1) or (P_canaliculata_contig2147_10628_1) or (P_canaliculata_contig87334_22574_1) or (P_canaliculata_contig110160_1338_1)

Subsystem: UDP-N-acetylmuramoyl-pentapeptide biosynthesis III (meso-diaminopimelate containing)